# Sulfur relay system - Micromonospora cathayae
KEGG pathway mcay04122
Organism: Micromonospora cathayae (Prokaryotes > Bacteria > Actinomycetota > Micromonospora)
The steps and any description are KEGG's general ones. This genome's genes are matched to them by orthology.
Only part of this genome's gene assignments is listed here.
Class: Genetic Information Processing > Folding, sorting and degradation

Ubiquitin and ubiquitin-like proteins (Ubls) are signalling messengers that control many cellular functions, such as cell proliferation, apoptosis, and DNA repair. It is suggested that Ub-protein modification evolved from prokaryotic sulfurtransfer systems. Molybdenum cofactor (Moco) and thiamin are sulfur-containing cofactors whose biosynthesis includes a key sulfur transfer step that uses unique sulfur carrier proteins, MoaD and ThiS. Ubiquitin, MoaD, and ThiS are all structurally related proteins whose C-termini are activated through adenylation by homologous E1-like enzymes. s2T biosynthesis may share similar chemistry with Moco and thiamin synthesis. In Saccharomyces cerevisiae, Urm1 and Uba4 function as part of a ubl protein conjugation system, though they have sequence homology to bacterial sulfur-transfer enzymes and the ability to function in sulfur transfer.

## Genes
mnmA (PVK37_13385): tRNA-uridine 2-sulfurtransferase [K00566; EC 2.8.1.13]
PVK37_03630: sulfurtransferase [K01011; EC 2.8.1.1, 2.8.1.2]
thiS (PVK37_02335): sulfur carrier protein [K03154]
moaC (PVK37_05985): cyclic pyranopterin monophosphate synthase [K03637; EC 4.6.1.17]
moaA (PVK37_05920): GTP 3',8-cyclase [K03639; EC 4.1.99.22]
moeZ (PVK37_02895): sulfur-carrier protein adenylyltransferase/sulfurtransferase [K21147; EC 2.7.7.80, 2.7.7.-, 2.8.1.11, 2.8.1.-]
